Organism: Geotrypetes seraphini. Proteins placed by automatic annotation (unreviewed entries).

Sub-pathway: phosphatidylethanolamine from CDP-diacylglycerol
Step 2 of 2: phosphatidylserine decarboxylase (EC 4.1.1.65). Genes: LOC117361593 (A0A6P8R4N6), PISD (A0A6P8S4U2)
  a 1,2-diacyl-sn-glycero-3-phospho-L-serine + H(+) = a 1,2-diacyl-sn-glycero-3-phosphoethanolamine + CO2 [RHEA:20828]

Not placed at a step:
Other members. Genes: LOC117361593 (A0A6P8QY59), PCYT2 (A0A6P8SEE1)

Pathway: phosphatidylethanolamine biosynthesis (phospholipid metabolism) in Geotrypetes seraphini.
